# Chromatin organisation > organelle machinery > SWI-B chromatin-remodeling complexes

Organism: Durio zibethinus
Source: MapMan bin assignment (PLAZA 5.0)

Chromatin organisation > organelle machinery > SWI-B chromatin-remodeling complexes > component SWIB (5):
- Duzib052G0022
- Duzib205G1900
- Duzib177G0432
- Duzib177G0213
- Duzib132G0744

Identifier: 12.6.1
Parent bin: Chromatin organisation > organelle machinery
Child terms with annotated genes: Chromatin organisation > organelle machinery > SWI-B chromatin-remodeling complexes > component SWIB (5)
